Pathway: RNA degradation - Thiomicrorhabdus xiamenensis
KEGG pathway txa03018
Organism: Thiomicrorhabdus xiamenensis (Prokaryotes > Bacteria > other Gammaproteobacteria > Thiomicrorhabdus)
Derived from the reference map by orthology, which does not show that the pathway is active here.
Class: Genetic Information Processing > Folding, sorting and degradation

Genes
* HQN79_07110: RNA pyrophosphohydrolase [K08311; EC 3.6.1.-]
* rne (HQN79_04695): ribonuclease E [K08300; EC 3.1.26.12]
* eno (HQN79_06295): phosphopyruvate hydratase [K01689; EC 4.2.1.11]
* pnp (HQN79_05730): polyribonucleotide nucleotidyltransferase [K00962; EC 2.7.7.8]
* HQN79_06960: DEAD/DEAH box helicase [K11927; EC 5.6.2.7]
* HQN79_07065: DEAD/DEAH box helicase [K11927; EC 5.6.2.7]
* rnr (HQN79_08495): ribonuclease R [K12573; EC 3.1.13.1]
* HQN79_00840: DEAD/DEAH box helicase [K05592; EC 5.6.2.7]
* rho (HQN79_11165): transcription termination factor Rho [K03628]
* dnaK (HQN79_05030): molecular chaperone DnaK [K04043]
* groL (HQN79_02200): chaperonin GroEL [K04077; EC 5.6.1.7]
* hfq (HQN79_05525): RNA chaperone Hfq [K03666]
* ppk1 (HQN79_01835): polyphosphate kinase 1 [K00937; EC 2.7.4.1]
* ppk2 (HQN79_02400): polyphosphate kinase 2 [K22468; EC 2.7.4.34]
* pcnB (HQN79_08560): polynucleotide adenylyltransferase PcnB [K00970; EC 2.7.7.19]
